Organism: Fluviicola taffensis DSM 16823. Proteins placed by automatic annotation (unreviewed entries).

Member: UDP-3-O-(3-hydroxymyristoyl)glucosamine N-acyltransferase (EC 2.3.1.191). Genes: lpxD (Fluta_0269, F2ICQ1)
  a UDP-3-O-[(3R)-3-hydroxyacyl]-alpha-D-glucosamine + a (3R)-hydroxyacyl-[ACP] = a UDP-2-N,3-O-bis[(3R)-3-hydroxyacyl]-alpha-D-glucosamine + holo-[ACP] + H(+) [RHEA:53836]

Pathway: LPS lipid A biosynthesis (bacterial outer membrane biogenesis) in Fluviicola taffensis DSM 16823.
